# Glutathione metabolism - Halobacillus shinanisalinarum
KEGG pathway hshi00480
Organism: Halobacillus shinanisalinarum (Prokaryotes > Bacteria > Bacilli > Halobacillus)
Genes are placed on KEGG's reference pathway by orthology. The organism may not use every step.
Class: Metabolism > Metabolism of other amino acids

[Reactions]
* 5-Oxoproline => L-Glutamate. ATP + 5-Oxoproline + 2 H2O <=> ADP + Orthophosphate + L-Glutamate (R00251, EC 3.5.2.9). Catalysed by 5-oxoprolinase (ATP-hydrolysing) subunit A: MUO14_06395.
* NADPH + Glutathione disulfide => NADP+ + Glutathione. 2 Glutathione + NADP+ <=> Glutathione disulfide + NADPH + H+ (R00115, EC 1.8.1.7). Catalysed by glutathione reductase (NADPH): MUO14_21730.
* Glutathione => Cys-Gly + L-Glutamate. Glutathione + H2O <=> Cys-Gly + L-Glutamate (R00494, EC 3.4.19.13). Catalysed by gamma-glutamyltranspeptidase / glutathione hydrolase: MUO14_14550, MUO14_18740.
* Cys-Gly => Glycine + L-Cysteine. Cys-Gly + H2O <=> L-Cysteine + Glycine (R00899, EC 3.4.11.1). Catalysed by leucyl aminopeptidase: MUO14_04500.
* Glutathione + L-Amino acid => (5-L-Glutamyl)-L-amino acid + Cys-Gly. Glutathione + L-Amino acid <=> Cys-Gly + (5-L-Glutamyl)-L-amino acid (R01262, EC 2.3.2.2). Catalysed by gamma-glutamyltranspeptidase / glutathione hydrolase: MUO14_14550, MUO14_18740.
* R-S-Glutathione => R-S-Cysteinylglycine + L-Glutamate. R-S-Glutathione + H2O <=> R-S-Cysteinylglycine + L-Glutamate (R03916, EC 2.3.2.2). Catalysed by gamma-glutamyltranspeptidase / glutathione hydrolase: MUO14_14550, MUO14_18740.
* R-S-Cysteinylglycine => S-Substituted L-cysteine + Glycine. R-S-Cysteinylglycine + H2O <=> S-Substituted L-cysteine + Glycine (R04951, EC 3.4.11.1). Catalysed by leucyl aminopeptidase: MUO14_04500.
* NADP+ => NADPH. Isocitrate + NADP+ <=> 2-Oxoglutarate + CO2 + NADPH + H+ (R00267, EC 1.1.1.42). Catalysed by isocitrate dehydrogenase: icd (MUO14_03855).
* NADP+ => NADPH. 6-Phospho-D-gluconate + NADP+ <=> D-Ribulose 5-phosphate + CO2 + NADPH + H+ (R01528, EC 1.1.1.44). Catalysed by 6-phosphogluconate dehydrogenase: gnd (MUO14_10925).
* Putrescine => Spermidine. S-Adenosylmethioninamine + Putrescine <=> 5'-Methylthioadenosine + Spermidine (R01920, EC 2.5.1.16). Catalysed by spermidine synthase: speE (MUO14_08740).
* Cadaverine => Aminopropylcadaverine. S-Adenosylmethioninamine + Cadaverine <=> 5'-Methylthioadenosine + Aminopropylcadaverine (R08359, EC 2.5.1.16). Catalysed by spermidine synthase: speE.
